Base excision repair - Schlesneria sp. DSM 10557
KEGG pathway schl03410
Organism: Schlesneria sp. DSM 10557 (Prokaryotes > Bacteria > Planctomycetota > Schlesneria)
Derived from the reference map by orthology, which does not show that the pathway is active here.
Only part of this genome's gene assignments is listed here.
Class: Genetic Information Processing > Replication and repair

Base excision repair (BER) is the predominant DNA damage repair pathway for the processing of small base lesions, derived from oxidation and alkylation damages. BER is normally defined as DNA repair initiated by lesion-specific DNA glycosylases and completed by either of the two sub-pathways: short-patch BER where only one nucleotide is replaced and long-patch BER where 2-13 nucleotides are replaced. Each sub-pathway of BER relies on the formation of protein complexes that assemble at the site of the DNA lesion and facilitate repair in a coordinated fashion. This process of complex formation appears to provide an increase in specificity and efficiency to the BER pathway, thereby facilitating the maintenance of genome integrity by preventing the accumulation of highly toxic repair intermediates.

## Genes
xth (QJS52_09645): exodeoxyribonuclease III [K01142; EC 3.1.11.2]
QJS52_02665: DNA-3-methyladenine glycosylase I [K01246; EC 3.2.2.20]
ligA (QJS52_21860): DNA ligase (NAD+) [K01972; EC 6.5.1.2]
polA (QJS52_01795): DNA polymerase I [K02335; EC 2.7.7.7]
mutY (QJS52_02285): A/G-specific adenine glycosylase [K03575; EC 3.2.2.31]
recJ (QJS52_21655): single-stranded-DNA-specific exonuclease [K07462; EC 3.1.-.-]
mutM (QJS52_22045): formamidopyrimidine-DNA glycosylase [K10563; EC 3.2.2.23, 4.2.99.18]
nth (QJS52_13160): endonuclease III [K10773; EC 3.2.2.-, 4.2.99.18]
